Tetrahydrofolate biosynthesis in Streptomyces subrutilus

Class: Cofactor biosynthesis. Proteins placed by automatic annotation (unreviewed entries).

Sub-pathway: 2-amino-4-hydroxy-6-hydroxymethyl-7,8-dihydropteridine diphosphate from 7,8-dihydroneopterin triphosphate
Step 3 of 4: dihydroneopterin aldolase (EC 4.1.2.25). Genes: BGK67_15460 (A0A1E5PSN9), folB (CP968_15230, A0A5P2UME3)
  7,8-dihydroneopterin = 6-hydroxymethyl-7,8-dihydropterin + glycolaldehyde [RHEA:10540]
Step 4 of 4: 2-amino-4-hydroxy-6-hydroxymethyldihydropteridine diphosphokinase (EC 2.7.6.3). Genes: BGK67_15465 (A0A1E5PT38), folK (CP968_15235, A0A5P2UJN7)
  6-hydroxymethyl-7,8-dihydropterin + ATP = (7,8-dihydropterin-6-yl)methyl diphosphate + AMP + H(+) [RHEA:11412]

Sub-pathway: 7,8-dihydrofolate from 2-amino-4-hydroxy-6-hydroxymethyl-7,8-dihydropteridine diphosphate and 4-aminobenzoate
Step 1 of 2: dihydropteroate synthase (EC 2.5.1.15). Genes: folP (CP968_15220, A0A5P2UJY4)
  (7,8-dihydropterin-6-yl)methyl diphosphate + 4-aminobenzoate = 7,8-dihydropteroate + diphosphate [RHEA:19949]

Not placed at a step:
Other members. Genes: BGK67_21635 (A0A1E5PVH3), folP (CP968_12135, A0A5P2UN31)
